Triacylglycerol biosynthesis in Zhongshania aliphaticivorans

Class: Glycerolipid metabolism. Proteins placed by automatic annotation (unreviewed entries).

Member: diacylglycerol O-acyltransferase (EC 2.3.1.20). Genes: IHBHHGIJ_00382 (A0A5S9MZG4), IHBHHGIJ_02488 (A0A5S9NSI5), tgs2 (IHBHHGIJ_02589, A0A5S9NUK9), IHBHHGIJ_02336 (A0A5S9PY91), IHBHHGIJ_03131 (A0A5S9PZ45), IHBHHGIJ_01341 (A0A5S9QAF1)
  an acyl-CoA + a 1,2-diacyl-sn-glycerol = a triacyl-sn-glycerol + CoA [RHEA:10868]
